Organism: Aquimixticola soesokkakensis. Proteins placed by automatic annotation (unreviewed entries).

Sub-pathway: UDP from UMP (UMPK route)
Step 1 of 1: UMP kinase (EC 2.7.4.22). Genes: pyrH (AQS8620_01491, A0A1Y5SHJ8)
  UMP + ATP = UDP + ADP [RHEA:24400]

Sub-pathway: CTP from UDP
Step 2 of 2: CTP synthase (glutamine hydrolyzing) (EC 6.3.4.2). Genes: pyrG_1 (AQS8620_00813, A0A1Y5RW63)
  UTP + L-glutamine + ATP + H2O = CTP + L-glutamate + ADP + phosphate + 2 H(+) [RHEA:26426]
Step 2 of 2: CTP synthase (glutamine hydrolyzing) (EC 6.3.4.2). Genes: pyrG_2 (AQS8620_01034, A0A1Y5S7J6)
  UTP + L-glutamine + ATP + H2O = CTP + L-glutamate + ADP + phosphate + 2 H(+) [RHEA:26426]
  L-glutamine + H2O = L-glutamate + NH4(+) [RHEA:15889]
  UTP + NH4(+) + ATP = CTP + ADP + phosphate + 2 H(+) [RHEA:16597]

Pathway: CTP biosynthesis via de novo pathway (pyrimidine metabolism) in Aquimixticola soesokkakensis.
